MapMan bin: RNA processing > organelle machinery > RNA modification > C-to-U RNA editing > PPR-type RNA editing factor activities > RNA editing factor (DEK36)
Species: Trochodendron aralioides
Database: MapMan bin assignment (PLAZA 5.0)
Identifier: 16.11.3.3.4.36
Parent bin: RNA processing > organelle machinery > RNA modification > C-to-U RNA editing > PPR-type RNA editing factor activities

Genes assigned to this bin (1):
- TAR626G1264
